Folate transport and metabolism - Ciconia boyciana (Oriental stork)
KEGG pathway cboy04981
Organism: Ciconia boyciana (Oriental stork) (Eukaryotes > Animals > Birds > other Neoaves)
Derived from the reference map by orthology, which does not show that the pathway is active here.
Only part of this genome's gene assignments is listed here.
Class: Organismal Systems > Digestive system

Genes
DHFR (140651333): dihydrofolate reductase [K00287; EC 1.5.1.3]
140650822: betaine-homocysteine S-methyltransferase [K00544; EC 2.1.1.5]
MTR (140649362): 5-methyltetrahydrofolate--homocysteine methyltransferase [K00548; EC 2.1.1.13]
TYMS (140647730): thymidylate synthase [K00560; EC 2.1.1.45]
SHMT2 (140644466): glycine hydroxymethyltransferase [K00600; EC 2.1.2.1]
SHMT1 (140659260): glycine hydroxymethyltransferase [K00600; EC 2.1.2.1]
FPGS (140661295): folylpolyglutamate synthase [K01930; EC 6.3.2.17]
MTHFS (140655470): 5-formyltetrahydrofolate cyclo-ligase [K01934; EC 6.3.3.2]
140646291: solute carrier organic anion transporter family, member 1B [K05043]
140658945: ATP-binding cassette, subfamily C (CFTR/MRP), member 1 [K05665; EC 7.6.2.3]
ABCC2 (140655311): ATP-binding cassette, subfamily C (CFTR/MRP), member 2 [K05666]
ABCC3 (140660368): ATP-binding cassette, subfamily C (CFTR/MRP), member 3 [K05667]
ABCC5 (140654370): ATP-binding cassette, subfamily C (CFTR/MRP), member 5 [K05668]
ABCC4 (140646299): ATP-binding cassette, subfamily C (CFTR/MRP), member 4 [K05673]
ABCG2 (140652327): (RefSeq) broad substrate specificity ATP-binding cassette transporter ABCG2 isoform X1 [K05681]
140655466: broad substrate specificity ATP-binding cassette transporter ABCG2-like [K05681]
140660162: solute carrier family 22 member 6-A-like [K08203]
140660288: solute carrier family 22 member 6-A-like [K08203]
140646683: folate receptor gamma-like isoform X1 [K13649]
140649013: folate receptor gamma-like [K13649]
SLCO2B1 (140648975): solute carrier organic anion transporter family, member 2B [K14352]
140646583: glutamate carboxypeptidase II (folate hydrolase 1) [K14592; EC 3.4.17.21]
SLC19A1 (140657409): solute carrier family 19 (folate transporter), member 1 [K14609]
SLC46A1 (140660930): MFS transporter, PCFT/HCP family, solute carrier family 46 (folate transporter), member 1 [K14613]
MTHFR (140661655): methylenetetrahydrofolate reductase (NADPH) [K25004; EC 1.5.1.53]
